LPS lipid A biosynthesis in Sporosarcina luteola

Class: Bacterial outer membrane biogenesis. Proteins placed by automatic annotation (unreviewed entries).

Member: glucosamine-1-phosphate N-acetyltransferase (EC 2.3.1.157); UDP-N-acetylglucosamine diphosphorylase (EC 2.7.7.23). Genes: glmU (SLU01_32930, A0A511ZC18)
  alpha-D-glucosamine 1-phosphate + acetyl-CoA = N-acetyl-alpha-D-glucosamine 1-phosphate + CoA + H(+) [RHEA:13725]
  N-acetyl-alpha-D-glucosamine 1-phosphate + UTP + H(+) = UDP-N-acetyl-alpha-D-glucosamine + diphosphate [RHEA:13509]
